TCA cycle in Parageobacillus thermoglucosidasius DSM 2542
Subsystem of EMBL GEMs Parageobacillus thermoglucosidasius DSM 2542, a genome-scale metabolic model of Parageobacillus thermoglucosidasius DSM 2542. It holds 4 reactions and 6 genes.
The model file names no subsystems; reactions are grouped by the subsystem or pathway that their identifiers have in BiGG, VMH, KEGG or MetaCyc, so a group may be only a fragment of its pathway.

1. 2-oxoglutarate synthase (rev) (OOR3r), EC 1.2.7.3
   2-Oxoglutarate + Coenzyme A + H+ + Oxidized ferredoxin -> CO2 + Succinyl-CoA + Reduced ferredoxin  (cytosol)
   Genes: BCV53_RS09500 and BCV53_RS09495

2. Pyruvate carboxylase (PC), EC 6.4.1.1
   ATP + Bicarbonate + Pyruvate -> ADP + H+ + Oxaloacetate + Phosphate  (cytosol)
   Genes: BCV53_RS21500 or pyc or (BCV53_RS21500 and accC)

3. Pyruvate dehydrogenase (dihydrolipoamide dehydrogenase) reversible (PDHcr), EC 1.8.1.4
   Nicotinamide adenine dinucleotide + Dihydrolipoamide -> H+ + Nicotinamide adenine dinucleotide - reduced + Lipoamide  (cytosol)
   Genes: lpdA

4. Oxoglutarate dehydrogenase (lipoamide) (AKGDa), EC 1.2.4.2
   2-Oxoglutarate + H+ + Lipoamide <-> CO2 + S Succinyldihydrolipoamide  (cytosol)

Genes: BCV53_RS09500, BCV53_RS09495, BCV53_RS21500, pyc, accC, lpdA